L-histidine degradation into L-glutamate in Crassaminicella thermophila

Class: Amino-acid degradation. Proteins placed by automatic annotation (unreviewed entries).

Sub-pathway: N-formimidoyl-L-glutamate from L-histidine
Step 1 of 3: histidine ammonia-lyase (EC 4.3.1.3). Genes: hutH (FQB35_01075, A0A5C0SDQ0), hutH (FQB35_12595, A0A5C0SJG2)
  L-histidine = trans-urocanate + NH4(+) [RHEA:21232]
Step 2 of 3: urocanate hydratase (EC 4.2.1.49). Genes: FQB35_12575 (A0A5C0SEM7)
  4-imidazolone-5-propanoate = trans-urocanate + H2O [RHEA:13101]
Step 3 of 3: imidazolonepropionase (EC 3.5.2.7). Genes: hutI (FQB35_12565, A0A5C0SF63)
  4-imidazolone-5-propanoate + H2O = N-formimidoyl-L-glutamate [RHEA:23660]

Not placed at a step:
Other members. Genes: ftcD (FQB35_01070, A0A5C0SC35), ftcD (FQB35_12570, A0A5C0SI33), ftcD (FQB35_13075, A0A5C0SIB5)
